A KEGG organism pathway
Organism: Chryseolinea soli (Prokaryotes > Bacteria > Bacteroidota > Chryseolinea)
Genes are placed on KEGG's reference pathway by orthology. The organism may not use every step.

Reaction sequence 1
1. Acetyl-[acyl-carrier protein] + Malonyl-[acyl-carrier protein] => Acetoacetyl-[acp]. Acetyl-[acyl-carrier protein] + Malonyl-[acyl-carrier protein] <=> Acetoacetyl-[acp] + CO2 + Acyl-carrier protein (R04355, EC 2.3.1.179, 2.3.1.41). Catalysed by 3-oxoacyl-[acyl-carrier-protein] synthase I: D4L85_32125, D4L85_32155; 3-oxoacyl-[acyl-carrier-protein] synthase II: fabF (D4L85_17435), fabF (D4L85_31265), D4L85_14675, D4L85_32100.
2. Acetoacetyl-[acp] <=> (3R)-3-Hydroxybutanoyl-[acyl-carrier protein]. (3R)-3-Hydroxybutanoyl-[acyl-carrier protein] + NADP+ <=> Acetoacetyl-[acp] + NADPH + H+ (R04533, EC 1.1.1.100). Catalysed by 3-oxoacyl-[acyl-carrier protein] reductase: D4L85_21255, D4L85_00030, D4L85_00810, D4L85_06695, D4L85_27780, D4L85_13700, D4L85_13705, fabG (D4L85_12285), fabG (D4L85_32160), D4L85_30420, D4L85_04975.
3. (3R)-3-Hydroxybutanoyl-[acyl-carrier protein] <=> But-2-enoyl-[acyl-carrier protein]. (3R)-3-Hydroxybutanoyl-[acyl-carrier protein] <=> But-2-enoyl-[acyl-carrier protein] + H2O (R04428, EC 4.2.1.59). Catalysed by 3-hydroxyacyl-[acyl-carrier-protein] dehydratase: D4L85_08090, D4L85_32075; UDP-3-O-[3-hydroxymyristoyl] N-acetylglucosamine deacetylase / 3-hydroxyacyl-[acyl-carrier-protein] dehydratase: D4L85_17590.
4. But-2-enoyl-[acyl-carrier protein] <=> Butyryl-[acp]. Butyryl-[acp] + NAD+ <=> But-2-enoyl-[acyl-carrier protein] + NADH + H+ (R04429, EC 1.3.1.9). Catalysed by enoyl-[acyl-carrier protein] reductase I: D4L85_12890; enoyl-[acyl-carrier protein] reductase II: D4L85_08650. Alternatively: Butyryl-[acp] + NADP+ <=> But-2-enoyl-[acyl-carrier protein] + NADPH + H+ (R04430, EC 1.3.1.10). Catalysed by enoyl-[acyl-carrier protein] reductase I: D4L85_12890.
5. Butyryl-[acp] + Malonyl-[acyl-carrier protein] => 3-Oxohexanoyl-[acp]. Butyryl-[acp] + Malonyl-[acyl-carrier protein] <=> 3-Oxohexanoyl-[acp] + CO2 + Acyl-carrier protein (R04952, EC 2.3.1.179, 2.3.1.41). Catalysed by 3-oxoacyl-[acyl-carrier-protein] synthase I: D4L85_32125, D4L85_32155; 3-oxoacyl-[acyl-carrier-protein] synthase II: fabF, D4L85_14675, D4L85_32100.
6. 3-Oxohexanoyl-[acp] <=> (3R)-3-Hydroxyhexanoyl-[acyl-carrier protein]. (3R)-3-Hydroxyhexanoyl-[acyl-carrier protein] + NADP+ <=> 3-Oxohexanoyl-[acp] + NADPH + H+ (R04953, EC 1.1.1.100). Catalysed by 3-oxoacyl-[acyl-carrier protein] reductase: D4L85_21255, D4L85_00030, D4L85_00810, D4L85_06695, D4L85_27780, D4L85_13700, D4L85_13705, fabG, D4L85_30420, D4L85_04975.
7. (3R)-3-Hydroxyhexanoyl-[acyl-carrier protein] <=> trans-Hex-2-enoyl-[acp]. (3R)-3-Hydroxyhexanoyl-[acyl-carrier protein] <=> trans-Hex-2-enoyl-[acp] + H2O (R04954, EC 4.2.1.59). Catalysed by 3-hydroxyacyl-[acyl-carrier-protein] dehydratase: D4L85_08090, D4L85_32075; UDP-3-O-[3-hydroxymyristoyl] N-acetylglucosamine deacetylase / 3-hydroxyacyl-[acyl-carrier-protein] dehydratase: D4L85_17590.
8. trans-Hex-2-enoyl-[acp] <=> Hexanoyl-[acp]. Hexanoyl-[acp] + NAD+ <=> trans-Hex-2-enoyl-[acp] + NADH + H+ (R04955, EC 1.3.1.9). Catalysed by enoyl-[acyl-carrier protein] reductase I: D4L85_12890; enoyl-[acyl-carrier protein] reductase II: D4L85_08650. Alternatively: Hexanoyl-[acp] + NADP+ <=> trans-Hex-2-enoyl-[acp] + NADPH + H+ (R04956, EC 1.3.1.10). Catalysed by enoyl-[acyl-carrier protein] reductase I: D4L85_12890.
9. Hexanoyl-[acp] + Malonyl-[acyl-carrier protein] => 3-Oxooctanoyl-[acp]. Hexanoyl-[acp] + Malonyl-[acyl-carrier protein] <=> 3-Oxooctanoyl-[acp] + CO2 + Acyl-carrier protein (R04957, EC 2.3.1.179, 2.3.1.41). Catalysed by 3-oxoacyl-[acyl-carrier-protein] synthase I: D4L85_32125, D4L85_32155; 3-oxoacyl-[acyl-carrier-protein] synthase II: fabF, D4L85_14675, D4L85_32100.
10. 3-Oxooctanoyl-[acp] <=> (3R)-3-Hydroxyoctanoyl-[acyl-carrier protein]. (3R)-3-Hydroxyoctanoyl-[acyl-carrier protein] + NADP+ <=> 3-Oxooctanoyl-[acp] + NADPH + H+ (R04536, EC 1.1.1.100). Catalysed by 3-oxoacyl-[acyl-carrier protein] reductase: D4L85_21255, D4L85_00030, D4L85_00810, D4L85_06695, D4L85_27780, D4L85_13700, D4L85_13705, fabG, D4L85_30420, D4L85_04975.
11. (3R)-3-Hydroxyoctanoyl-[acyl-carrier protein] <=> trans-Oct-2-enoyl-[acp]. (3R)-3-Hydroxyoctanoyl-[acyl-carrier protein] <=> trans-Oct-2-enoyl-[acp] + H2O (R04537, EC 4.2.1.59). Catalysed by 3-hydroxyacyl-[acyl-carrier-protein] dehydratase: D4L85_08090, D4L85_32075; UDP-3-O-[3-hydroxymyristoyl] N-acetylglucosamine deacetylase / 3-hydroxyacyl-[acyl-carrier-protein] dehydratase: D4L85_17590.
12. trans-Oct-2-enoyl-[acp] <=> Octanoyl-[acp]. Octanoyl-[acp] + NAD+ <=> trans-Oct-2-enoyl-[acp] + NADH + H+ (R04958, EC 1.3.1.9). Catalysed by enoyl-[acyl-carrier protein] reductase I: D4L85_12890; enoyl-[acyl-carrier protein] reductase II: D4L85_08650. Alternatively: Octanoyl-[acp] + NADP+ <=> trans-Oct-2-enoyl-[acp] + NADPH + H+ (R04959, EC 1.3.1.10). Catalysed by enoyl-[acyl-carrier protein] reductase I: D4L85_12890.
13. Octanoyl-[acp] + Malonyl-[acyl-carrier protein] => 3-Oxodecanoyl-[acp]. Octanoyl-[acp] + Malonyl-[acyl-carrier protein] <=> 3-Oxodecanoyl-[acp] + CO2 + Acyl-carrier protein (R04960, EC 2.3.1.179, 2.3.1.41). Catalysed by 3-oxoacyl-[acyl-carrier-protein] synthase I: D4L85_32125, D4L85_32155; 3-oxoacyl-[acyl-carrier-protein] synthase II: fabF, D4L85_14675, D4L85_32100.
14. 3-Oxodecanoyl-[acp] <=> (3R)-3-Hydroxydecanoyl-[acyl-carrier protein]. (3R)-3-Hydroxydecanoyl-[acyl-carrier protein] + NADP+ <=> 3-Oxodecanoyl-[acp] + NADPH (R04534, EC 1.1.1.100). Catalysed by 3-oxoacyl-[acyl-carrier protein] reductase: D4L85_21255, D4L85_00030, D4L85_00810, D4L85_06695, D4L85_27780, D4L85_13700, D4L85_13705, fabG, D4L85_30420, D4L85_04975.
15. (3R)-3-Hydroxydecanoyl-[acyl-carrier protein] <=> trans-Dec-2-enoyl-[acp]. (3R)-3-Hydroxydecanoyl-[acyl-carrier protein] <=> trans-Dec-2-enoyl-[acp] + H2O (R04535, EC 4.2.1.59). Catalysed by 3-hydroxyacyl-[acyl-carrier-protein] dehydratase: D4L85_08090, D4L85_32075; UDP-3-O-[3-hydroxymyristoyl] N-acetylglucosamine deacetylase / 3-hydroxyacyl-[acyl-carrier-protein] dehydratase: D4L85_17590.
16. trans-Dec-2-enoyl-[acp] <=> Decanoyl-[acp]. Decanoyl-[acp] + NAD+ <=> trans-Dec-2-enoyl-[acp] + NADH + H+ (R04961, EC 1.3.1.9). Catalysed by enoyl-[acyl-carrier protein] reductase I: D4L85_12890; enoyl-[acyl-carrier protein] reductase II: D4L85_08650. Alternatively: Decanoyl-[acp] + NADP+ <=> trans-Dec-2-enoyl-[acp] + NADPH + H+ (R04962, EC 1.3.1.10). Catalysed by enoyl-[acyl-carrier protein] reductase I: D4L85_12890.
17. Decanoyl-[acp] + Malonyl-[acyl-carrier protein] => 3-Oxododecanoyl-[acp]. Decanoyl-[acp] + Malonyl-[acyl-carrier protein] <=> 3-Oxododecanoyl-[acp] + CO2 + Acyl-carrier protein (R04963, EC 2.3.1.179, 2.3.1.41). Catalysed by 3-oxoacyl-[acyl-carrier-protein] synthase I: D4L85_32125, D4L85_32155; 3-oxoacyl-[acyl-carrier-protein] synthase II: fabF, D4L85_14675, D4L85_32100.
18. 3-Oxododecanoyl-[acp] <=> (3R)-3-Hydroxydodecanoyl-[acyl-carrier protein]. (3R)-3-Hydroxydodecanoyl-[acyl-carrier protein] + NADP+ <=> 3-Oxododecanoyl-[acp] + NADPH + H+ (R04964, EC 1.1.1.100). Catalysed by 3-oxoacyl-[acyl-carrier protein] reductase: D4L85_21255, D4L85_00030, D4L85_00810, D4L85_06695, D4L85_27780, D4L85_13700, D4L85_13705, fabG, D4L85_30420, D4L85_04975.
19. (3R)-3-Hydroxydodecanoyl-[acyl-carrier protein] <=> trans-Dodec-2-enoyl-[acp]. (3R)-3-Hydroxydodecanoyl-[acyl-carrier protein] <=> trans-Dodec-2-enoyl-[acp] + H2O (R04965, EC 4.2.1.59). Catalysed by 3-hydroxyacyl-[acyl-carrier-protein] dehydratase: D4L85_08090, D4L85_32075; UDP-3-O-[3-hydroxymyristoyl] N-acetylglucosamine deacetylase / 3-hydroxyacyl-[acyl-carrier-protein] dehydratase: D4L85_17590.
20. trans-Dodec-2-enoyl-[acp] <=> Dodecanoyl-[acyl-carrier protein]. Dodecanoyl-[acyl-carrier protein] + NAD+ <=> trans-Dodec-2-enoyl-[acp] + NADH + H+ (R04724, EC 1.3.1.9). Catalysed by enoyl-[acyl-carrier protein] reductase I: D4L85_12890; enoyl-[acyl-carrier protein] reductase II: D4L85_08650. Alternatively: Dodecanoyl-[acyl-carrier protein] + NADP+ <=> trans-Dodec-2-enoyl-[acp] + NADPH + H+ (R04725, EC 1.3.1.10). Catalysed by enoyl-[acyl-carrier protein] reductase I: D4L85_12890.
21. Dodecanoyl-[acyl-carrier protein] + Malonyl-[acyl-carrier protein] => 3-Oxotetradecanoyl-[acp]. Dodecanoyl-[acyl-carrier protein] + Malonyl-[acyl-carrier protein] <=> 3-Oxotetradecanoyl-[acp] + CO2 + Acyl-carrier protein (R04726, EC 2.3.1.179, 2.3.1.41). Catalysed by 3-oxoacyl-[acyl-carrier-protein] synthase I: D4L85_32125, D4L85_32155; 3-oxoacyl-[acyl-carrier-protein] synthase II: fabF, D4L85_14675, D4L85_32100.
22. 3-Oxotetradecanoyl-[acp] <=> (3R)-3-Hydroxytetradecanoyl-[acyl-carrier protein]. (3R)-3-Hydroxytetradecanoyl-[acyl-carrier protein] + NADP+ <=> 3-Oxotetradecanoyl-[acp] + NADPH + H+ (R04566, EC 1.1.1.100). Catalysed by 3-oxoacyl-[acyl-carrier protein] reductase: D4L85_21255, D4L85_00030, D4L85_00810, D4L85_06695, D4L85_27780, D4L85_13700, D4L85_13705, fabG, D4L85_30420, D4L85_04975.
23. (3R)-3-Hydroxytetradecanoyl-[acyl-carrier protein] <=> trans-Tetradec-2-enoyl-[acp]. (3R)-3-Hydroxytetradecanoyl-[acyl-carrier protein] <=> trans-Tetradec-2-enoyl-[acp] + H2O (R04568, EC 4.2.1.59). Catalysed by 3-hydroxyacyl-[acyl-carrier-protein] dehydratase: D4L85_08090, D4L85_32075; UDP-3-O-[3-hydroxymyristoyl] N-acetylglucosamine deacetylase / 3-hydroxyacyl-[acyl-carrier-protein] dehydratase: D4L85_17590.
24. trans-Tetradec-2-enoyl-[acp] <=> Tetradecanoyl-[acp]. Tetradecanoyl-[acp] + NAD+ <=> trans-Tetradec-2-enoyl-[acp] + NADH + H+ (R04966, EC 1.3.1.9). Catalysed by enoyl-[acyl-carrier protein] reductase I: D4L85_12890; enoyl-[acyl-carrier protein] reductase II: D4L85_08650. Alternatively: Tetradecanoyl-[acp] + NADP+ <=> trans-Tetradec-2-enoyl-[acp] + NADPH + H+ (R04967, EC 1.3.1.10). Catalysed by enoyl-[acyl-carrier protein] reductase I: D4L85_12890.
25. Tetradecanoyl-[acp] + Malonyl-[acyl-carrier protein] => 3-Oxohexadecanoyl-[acp]. Tetradecanoyl-[acp] + Malonyl-[acyl-carrier protein] <=> 3-Oxohexadecanoyl-[acp] + CO2 + Acyl-carrier protein (R04968, EC 2.3.1.179, 2.3.1.41). Catalysed by 3-oxoacyl-[acyl-carrier-protein] synthase I: D4L85_32125, D4L85_32155; 3-oxoacyl-[acyl-carrier-protein] synthase II: fabF, D4L85_14675, D4L85_32100.
26. 3-Oxohexadecanoyl-[acp] <=> (3R)-3-Hydroxypalmitoyl-[acyl-carrier protein]. (3R)-3-Hydroxypalmitoyl-[acyl-carrier protein] + NADP+ <=> 3-Oxohexadecanoyl-[acp] + NADPH + H+ (R04543, EC 1.1.1.100). Catalysed by 3-oxoacyl-[acyl-carrier protein] reductase: D4L85_21255, D4L85_00030, D4L85_00810, D4L85_06695, D4L85_27780, D4L85_13700, D4L85_13705, fabG, D4L85_30420, D4L85_04975.
27. (3R)-3-Hydroxypalmitoyl-[acyl-carrier protein] <=> trans-Hexadec-2-enoyl-[acp]. (3R)-3-Hydroxypalmitoyl-[acyl-carrier protein] <=> trans-Hexadec-2-enoyl-[acp] + H2O (R04544, EC 4.2.1.59). Catalysed by 3-hydroxyacyl-[acyl-carrier-protein] dehydratase: D4L85_08090, D4L85_32075; UDP-3-O-[3-hydroxymyristoyl] N-acetylglucosamine deacetylase / 3-hydroxyacyl-[acyl-carrier-protein] dehydratase: D4L85_17590.
28. trans-Hexadec-2-enoyl-[acp] <=> Hexadecanoyl-[acp]. Hexadecanoyl-[acp] + NAD+ <=> trans-Hexadec-2-enoyl-[acp] + NADH + H+ (R04969, EC 1.3.1.9). Catalysed by enoyl-[acyl-carrier protein] reductase I: D4L85_12890; enoyl-[acyl-carrier protein] reductase II: D4L85_08650. Alternatively: Hexadecanoyl-[acp] + NADP+ <=> trans-Hexadec-2-enoyl-[acp] + NADPH + H+ (R04970, EC 1.3.1.10). Catalysed by enoyl-[acyl-carrier protein] reductase I: D4L85_12890.

Reaction sequence 2 (genes listed for only part of it)
1. Acetyl-CoA <=> Malonyl-CoA. ATP + Acetyl-CoA + HCO3- <=> ADP + Orthophosphate + Malonyl-CoA (R00742, EC 6.4.1.2). Catalysed by acetyl-CoA carboxylase, biotin carboxylase subunit: accC (D4L85_17805); acetyl-CoA carboxylase carboxyl transferase subunit alpha: D4L85_22640; acetyl-CoA carboxylase carboxyl transferase subunit beta: D4L85_06525; acetyl-CoA carboxylase biotin carboxyl carrier protein: accB (D4L85_17810).
2. Malonyl-CoA => Malonyl-[acyl-carrier protein]. Malonyl-CoA + Acyl-carrier protein <=> CoA + Malonyl-[acyl-carrier protein] (R01626, EC 2.3.1.39). Catalysed by [acyl-carrier-protein] S-malonyltransferase: fabD (D4L85_29815).
3. From the substrate of step 1: Acetyl-CoA => Acetyl-[acyl-carrier protein]. Reaction R01624. No gene is listed for this step.
4. Acetyl-[acyl-carrier protein] + Malonyl-[acyl-carrier protein] => Acetoacetyl-[acp]. Reaction R04355 (D4L85_32125, D4L85_32155, fabF, D4L85_14675, D4L85_32100), as in step 1 of reaction sequence 1.
* Alternative to steps 3-4: Acetyl-CoA + Malonyl-[acyl-carrier protein] => Acetoacetyl-[acp]. Acetyl-CoA + Malonyl-[acyl-carrier protein] <=> Acetoacetyl-[acp] + CoA + CO2 (R10707, EC 2.3.1.180). Catalysed by 3-oxoacyl-[acyl-carrier-protein] synthase III: D4L85_28760, D4L85_14705, D4L85_17820.

Further reactions
* Hexadecanoic acid => Palmitoyl-CoA. ATP + Hexadecanoic acid + CoA <=> AMP + Palmitoyl-CoA + Diphosphate (R01280, EC 6.2.1.3). Catalysed by long-chain-fatty-acid---CoA ligase: D4L85_21955, D4L85_14395, D4L85_13740, D4L85_09345.
* Acyl-[acyl-carrier protein] + Malonyl-[acyl-carrier protein] => 3-Oxoacyl-[acyl-carrier protein]. Acyl-[acyl-carrier protein] + Malonyl-[acyl-carrier protein] <=> 3-Oxoacyl-[acyl-carrier protein] + CO2 + Acyl-carrier protein (R02768, EC 2.3.1.179, 2.3.1.41). Catalysed by 3-oxoacyl-[acyl-carrier-protein] synthase I: D4L85_32125, D4L85_32155; 3-oxoacyl-[acyl-carrier-protein] synthase II: fabF, D4L85_14675, D4L85_32100.
* 3-Oxoacyl-[acyl-carrier protein] <=> (3R)-3-Hydroxyacyl-[acyl-carrier protein]. (3R)-3-Hydroxyacyl-[acyl-carrier protein] + NADP+ <=> 3-Oxoacyl-[acyl-carrier protein] + NADPH + H+ (R02767, EC 1.1.1.100). Catalysed by 3-oxoacyl-[acyl-carrier protein] reductase: D4L85_21255, D4L85_00030, D4L85_00810, D4L85_06695, D4L85_27780, D4L85_13700, D4L85_13705, fabG, D4L85_30420, D4L85_04975.
* (3R)-3-Hydroxyacyl-[acyl-carrier protein] <=> trans-2,3-Dehydroacyl-[acyl-carrier protein]. (3R)-3-Hydroxyacyl-[acyl-carrier protein] <=> trans-2,3-Dehydroacyl-[acyl-carrier protein] + H2O (R10208, EC 4.2.1.59). Catalysed by 3-hydroxyacyl-[acyl-carrier-protein] dehydratase: D4L85_08090, D4L85_32075; UDP-3-O-[3-hydroxymyristoyl] N-acetylglucosamine deacetylase / 3-hydroxyacyl-[acyl-carrier-protein] dehydratase: D4L85_17590.
* trans-2,3-Dehydroacyl-[acyl-carrier protein] <=> Acyl-[acyl-carrier protein]. Acyl-[acyl-carrier protein] + NAD+ <=> trans-2,3-Dehydroacyl-[acyl-carrier protein] + NADH + H+ (R01403, EC 1.3.1.9). Catalysed by enoyl-[acyl-carrier protein] reductase I: D4L85_12890; enoyl-[acyl-carrier protein] reductase II: D4L85_08650.
* trans-2,3-Dehydroacyl-[acyl-carrier protein] <=> Acyl-[acyl-carrier protein]. Acyl-[acyl-carrier protein] + NADP+ <=> trans-2,3-Dehydroacyl-[acyl-carrier protein] + NADPH + H+ (R01404, EC 1.3.1.10). Catalysed by enoyl-[acyl-carrier protein] reductase I: D4L85_12890.
* Hexadecanoyl-[acp] + Malonyl-[acyl-carrier protein] => 3-Oxostearoyl-[acp]. Hexadecanoyl-[acp] + Malonyl-[acyl-carrier protein] <=> 3-Oxostearoyl-[acp] + Acyl-carrier protein + CO2 (R07762, EC 2.3.1.179, 2.3.1.41). Catalysed by 3-oxoacyl-[acyl-carrier-protein] synthase I: D4L85_32125, D4L85_32155; 3-oxoacyl-[acyl-carrier-protein] synthase II: fabF, D4L85_14675, D4L85_32100.
* 3-Oxostearoyl-[acp] <=> (3R)-3-Hydroxyoctadecanoyl-[acyl-carrier protein]. 3-Oxostearoyl-[acp] + NADPH + H+ <=> (3R)-3-Hydroxyoctadecanoyl-[acyl-carrier protein] + NADP+ (R07763, EC 1.1.1.100). Catalysed by 3-oxoacyl-[acyl-carrier protein] reductase: D4L85_21255, D4L85_00030, D4L85_00810, D4L85_06695, D4L85_27780, D4L85_13700, D4L85_13705, fabG, D4L85_30420, D4L85_04975.
* (3R)-3-Hydroxyoctadecanoyl-[acyl-carrier protein] <=> (2E)-Octadecenoyl-[acp]. (3R)-3-Hydroxyoctadecanoyl-[acyl-carrier protein] <=> (2E)-Octadecenoyl-[acp] + H2O (R07764, EC 2.3.1.-, 4.2.1.-). Catalysed by 3-hydroxyacyl-[acyl-carrier-protein] dehydratase: D4L85_08090, D4L85_32075.
* (2E)-Octadecenoyl-[acp] <=> Octadecanoyl-[acyl-carrier protein]. (2E)-Octadecenoyl-[acp] + NADH + H+ <=> Octadecanoyl-[acyl-carrier protein] + NAD+ (R07765, EC 1.3.1.9). Catalysed by enoyl-[acyl-carrier protein] reductase I: D4L85_12890; enoyl-[acyl-carrier protein] reductase II: D4L85_08650.
* Long-chain fatty acid => Long-chain acyl-CoA. ATP + Long-chain fatty acid + CoA <=> AMP + Diphosphate + Long-chain acyl-CoA (R00390, EC 6.2.1.3). Catalysed by long-chain-fatty-acid---CoA ligase: D4L85_21955, D4L85_14395, D4L85_13740, D4L85_09345.

Other genes on the map
* D4L85_14680: acyl carrier protein [K02078]
* D4L85_19875: acyl carrier protein [K02078]
* D4L85_19915: hypothetical protein [K02078]
* D4L85_32105: acyl carrier protein [K02078]
* D4L85_32150: acyl carrier protein [K02078]
* D4L85_31260: acyl carrier protein [K02078]

This pathway is Fatty acid biosynthesis - Chryseolinea soli.
KEGG pathway chk00061
Class: Metabolism > Lipid metabolism

Modules complete in this genome
* beta-Oxidation, acyl-CoA synthesis (M00086)
* Fatty acid biosynthesis, initiation (M00082)
* Fatty acid biosynthesis, elongation (M00083)
